Organism: Anhinga rufa. Proteins placed by automatic annotation (unreviewed entries).

Sub-pathway: XMP from IMP
Step 1 of 1: IMP dehydrogenase (EC 1.1.1.205). Genes: Impdh2 (ANHRUF_R01426, A0A7L3G6P4)
  IMP + NAD(+) + H2O = XMP + NADH + H(+) [RHEA:11708]

Pathway: XMP biosynthesis via de novo pathway (purine metabolism) in Anhinga rufa.
